# ANGPTL7
Organism: Sus scrofa

Receptors in cell-cell communication lists:
LOC100515837: listed by ConnectomeDB2025; inferred from the human pair; PMID 22660330